Malonyl-CoA biosynthesis in Maribacter spongiicola

Class: Lipid metabolism. Proteins placed by automatic annotation (unreviewed entries).

Sub-pathway: malonyl-CoA from acetyl-CoA
Step 1 of 1: biotin carboxylase (EC 6.3.4.14). Genes: CLV90_0244 (A0A4R7K716)
  N(6)-biotinyl-L-lysyl-[protein] + hydrogencarbonate + ATP = N(6)-carboxybiotinyl-L-lysyl-[protein] + ADP + phosphate + H(+) [RHEA:13501]
Step 1 of 1: acetyl-CoA carboxytransferase (EC 2.1.3.15). Genes: accA (CLV90_0085, A0A4R7K8W3), accD (CLV90_0103, A0A4R7KCG5)
  N(6)-carboxybiotinyl-L-lysyl-[protein] + acetyl-CoA = N(6)-biotinyl-L-lysyl-[protein] + malonyl-CoA [RHEA:54728]

Not placed at a step:
Other members. Genes: CLV90_0639 (A0A4R7K9C9)
